A KEGG organism pathway
Organism: Gimesia benthica (Prokaryotes > Bacteria > Planctomycetota > Gimesia)
The steps and any description are KEGG's general ones. This genome's genes are matched to them by orthology.

Interactions and regulation (reference wiring, genes placed by orthology):
ptsP activates F1728_11910 [ptsH] by phosphorylation.
Nitrogen is linked to F1728_08930 [ptsN]/F1728_11905 [ptsN] (relation type not given).

Genes:
ptsP (F1728_11915): phosphoenolpyruvate--protein phosphotransferase [K08483; EC 2.7.3.9]
F1728_11910: HPr family phosphocarrier protein [K02784]
F1728_08930: helix-turn-helix domain-containing protein [K02806; EC 2.7.1.-]
F1728_11905: PTS sugar transporter subunit IIA [K02806; EC 2.7.1.-]

The pathway described above: Phosphotransferase system (PTS) - Gimesia benthica
KEGG pathway gim02060
Class: Environmental Information Processing > Membrane transport
